Organism: Solanum lycopersicum
Source: MapMan bin assignment (PLAZA 5.0)

Regulation (5):
- LOC101246959 (squamosa promoter-binding-like protein 7)
- LOC101263612 (KIN17-like protein)
- Solyc10g079650.2
- Solyc10g079660.3
- Solyc10g079680.3

Transport (10):
- CCH (copper chaperone)
- LOC101244986 (copper transporter 6)
- LOC101247486 (copper transporter 5)
- LOC101260645 (copper transporter 6-like)
- LOC138338268 (copper transporter 1-like)
- Solyc06g005825.1
- Solyc08g006250.2
- Solyc09g011665.1
- Solyc10g084980.3
- Solyc11g007200.3

MapMan bin: Nutrient uptake > metal homeostasis > copper
Identifier: 25.4.3
Parent bin: Nutrient uptake > metal homeostasis
Child terms with annotated genes: Nutrient uptake > metal homeostasis > copper > regulation (5); Nutrient uptake > metal homeostasis > copper > uptake transport (10)
